Transport, Inner Membrane in Clostridium magnum DSM 2767
Subsystem of EMBL GEMs Clostridium magnum DSM 2767, a genome-scale metabolic model of Clostridium magnum DSM 2767. It holds 92 reactions and 74 genes.
The model file names no subsystems; reactions are grouped by the subsystem or pathway that their identifiers have in BiGG, VMH, KEGG or MetaCyc, so a group may be only a fragment of its pathway.

- 1,2-Diacyl-sn-glycerol (didodecanoyl, n-C12:0) [periplasm] => 1,2-Diacyl-sn-glycerol (didodecanoyl, n-C12:0) [cytosol]. 1,2 diacylglycerol transport via flipping (periplasm to cytoplasm, n-C12:0), no gene assigned.
- 1,2-Diacyl-sn-glycerol (ditetradecanoyl, n-C14:0) [periplasm] => 1,2-Diacyl-sn-glycerol (ditetradecanoyl, n-C14:0) [cytosol]. 1,2 diacylglycerol transport via flipping (periplasm to cytoplasm, n-C14:0), no gene assigned.
- 1,2-Diacyl-sn-glycerol (dihexadecanoyl, n-C16:0) [periplasm] => 1,2-Diacyl-sn-glycerol (dihexadecanoyl, n-C16:0) [cytosol]. 1,2 diacylglycerol transport via flipping (periplasm to cytoplasm, n-C16:0), no gene assigned.
- 1,2-Diacyl-sn-glycerol (dihexadec-9-enoyl, n-C16:1) [periplasm] => 1,2-Diacyl-sn-glycerol (dihexadec-9-enoyl, n-C16:1) [cytosol]. 1,2 diacylglycerol transport via flipping (periplasm to cytoplasm, n-C16:1), no gene assigned.
- 1,2-Diacyl-sn-glycerol (dioctadecanoyl, n-C18:0) [periplasm] => 1,2-Diacyl-sn-glycerol (dioctadecanoyl, n-C18:0) [cytosol]. 1,2 diacylglycerol transport via flipping (periplasm to cytoplasm, n-C18:0), no gene assigned.
- 1,2-Diacyl-sn-glycerol (dioctadec-11-enoyl, n-C18:1) [periplasm] => 1,2-Diacyl-sn-glycerol (dioctadec-11-enoyl, n-C18:1) [cytosol]. 1,2 diacylglycerol transport via flipping (periplasm to cytoplasm, n-C18:1), no gene assigned.
- 1,3-Propanediol [periplasm] <=> 1,3-Propanediol [cytosol]. 1,3-propanediol transporter (facilitated diffusion, periplasm), no gene assigned.
- 2-Acyl-sn-glycero-3-phosphoethanolamine (n-C14:1) [periplasm] => 2-Acyl-sn-glycero-3-phosphoethanolamine (n-C14:1) [cytosol]. 2-Acyl-sn-glycero-3-phosphoethanolamine (n-C14:1) transporter via facilitated diffusion (periplasm), no gene assigned.
- 2-Acyl-sn-glycero-3-phosphoglycerol (n-C16:0) [periplasm] => 2-Acyl-sn-glycero-3-phosphoglycerol (n-C16:0) [cytosol]. 2-Acyl-sn-glycero-3-phosphoglycerol (n-C16:0) transporter via facilitated diffusion (periplasm), no gene assigned.
- H+ [periplasm] + 2-Dehydro-D-gluconate [periplasm] => H+ [cytosol] + 2-Dehydro-D-gluconate [cytosol]. 2DHGLCNkt tpp, no gene assigned.
- H+ [periplasm] + 3-Oxoadipate [periplasm] <=> H+ [cytosol] + 3-Oxoadipate [cytosol]. 3OXOADPt LPAREN pp RPAREN, no gene assigned.
- 5-Dehydro-D-gluconate [periplasm] + H+ [periplasm] <=> 5-Dehydro-D-gluconate [cytosol] + H+ [cytosol]. 5-Dehydro-D-gluconate transport via proton symport, reversible (periplasm), encoded by WP_066624447.1.
- Adenine [periplasm] + H+ [periplasm] <=> Adenine [cytosol] + H+ [cytosol]. Adenine transport via proton symport (reversible) (periplasm), encoded by WP_066618556.1 or WP_066621526.1.
- ATP [cytosol] + H2O [cytosol] + D-Alanyl-D-alanine [periplasm] => ADP [cytosol] + D-Alanyl-D-alanine [cytosol] + H+ [cytosol] + Phosphate [cytosol]. D-alanyl-D-alanine (DalaDala) transport via ABC system (periplasm), encoded by (WP_066620588.1 and WP_066621563.1 and WP_066621564.1 and WP_066621565.1 and WP_066621570.1) or (WP_066621563.1 and WP_066621564.1 and WP_066621565.1 and WP_066621568.1 and WP_066621570.1) or (WP_066621570.1 and WP_066621688.1 and WP_066621690.1 and WP_066621692.1 and WP_066621693.1) or (WP_066621688.1 and WP_066621690.1 and WP_066621692.1 and WP_066621693.1 and WP_066630241.1).
- Arsenite [cytosol] + Sodium [periplasm] => Sodium [cytosol] + Arsenite [periplasm]. Arsenite transporter via sodium antiport (periplasm), encoded by WP_066620909.1.
- Arsenite [cytosol] + ATP [cytosol] + H2O [cytosol] => ADP [cytosol] + H+ [cytosol] + Phosphate [cytosol] + Arsenite [periplasm]. Arsenite efflux via ATP hydrolysis (periplasm) (EC 3.6.3.16), encoded by WP_066628156.1.
- Butyrate (n-C4:0) [periplasm] + H+ [periplasm] <=> Butyrate (n-C4:0) [cytosol] + H+ [cytosol]. Butyrate transport via proton symport, reversible (periplasm), no gene assigned.
- H+ [periplasm] + Benzyl alcohol [periplasm] => H+ [cytosol] + Benzyl alcohol [cytosol]. Benzyl alcohol transport in via proton symport (periplasm), no gene assigned.
- H+ [periplasm] + Benzoate [periplasm] => H+ [cytosol] + Benzoate [cytosol]. Benzoate transport in via proton symport (periplasm), encoded by WP_066618433.1.
- ATP [cytosol] + H2O [cytosol] + Cys-Gly [periplasm] => ADP [cytosol] + Cys-Gly [cytosol] + H+ [cytosol] + Phosphate [cytosol]. L-Cysteinylglycine (Cys-Gly) transport via ABC system (periplasm), encoded by (WP_066621570.1 and WP_066621688.1 and WP_066621690.1 and WP_066621692.1 and WP_066621693.1) or (WP_066621688.1 and WP_066621690.1 and WP_066621692.1 and WP_066621693.1 and WP_066630241.1).
- Citrate [periplasm] + H+ [periplasm] => Citrate [cytosol] + H+ [cytosol]. CITt kt, encoded by WP_066621032.1 or WP_066625953.1.
- CO2 [periplasm] <=> CO2 [cytosol]. CO2 transporter via diffusion (periplasm), spontaneous (no gene).
- Ethanol [periplasm] <=> Ethanol [cytosol]. Ethanol reversible transport via diffusion (periplasm), spontaneous (no gene).
- ATP [cytosol] + CoA [cytosol] + H+ [periplasm] + 3-Methylbutanoic acid [periplasm] => AMP [cytosol] + H+ [cytosol] + Diphosphate [cytosol] + Isovaleryl-CoA [cytosol]. Fatty-acid--CoA ligase (isovalerate transport via vectoral Co-A coupling), no gene assigned.
- GTP [cytosol] + H2O [cytosol] + Fe2+ [periplasm] => Fe2+ [cytosol] + GDP [cytosol] + H+ [cytosol] + Phosphate [cytosol]. Iron (II) transport via ABC system (GTP) (periplasm), encoded by WP_066618405.1.
- GTP [cytosol] + H2O [cytosol] + Fe3+ [periplasm] => Fe3+ [cytosol] + GDP [cytosol] + H+ [cytosol] + Phosphate [cytosol]. Iron (III) transport via ABC system (GTP) (periplasm), encoded by WP_066618405.1.
- Phosphoenolpyruvate [cytosol] + D-Fructose [periplasm] => D-Fructose 6-phosphate [cytosol] + Pyruvate [cytosol]. Fructose transport via PEP:Pyr PTS (f6p generating) (periplasm), encoded by WP_066628284.1 and WP_066630151.1 and WP_066630152.1 and WP_066630153.1.
- ATP [cytosol] + H2O [cytosol] + Sn-Glycero-3-phosphoethanolamine [periplasm] => ADP [cytosol] + Sn-Glycero-3-phosphoethanolamine [cytosol] + H+ [cytosol] + Phosphate [cytosol]. Sn-glycerol-3-phosphoethanolamine transport via ABC system (periplasm), no gene assigned.
- ATP [cytosol] + H2O [cytosol] + Glycerophosphoglycerol [periplasm] => ADP [cytosol] + Glycerophosphoglycerol [cytosol] + H+ [cytosol] + Phosphate [cytosol]. Sn-glycerol-3-phosphoglycerol transport via ABC system (periplasm), no gene assigned.
- D-Galactonate [periplasm] + H+ [periplasm] => D-Galactonate [cytosol] + H+ [cytosol]. D-galactonate transport via proton symport (periplasm), encoded by WP_066628381.1.
- ATP [cytosol] + H2O [cytosol] + D-Glucose [periplasm] => ADP [cytosol] + D-Glucose [cytosol] + H+ [cytosol] + Phosphate [cytosol]. D-glucose transport via ABC system (periplasm) (EC 3.6.3.17), encoded by WP_066621553.1 and WP_066621556.1 and WP_066630962.1.
- D-Gluconate [periplasm] + H+ [periplasm] <=> D-Gluconate [cytosol] + H+ [cytosol]. D-gluconate transport via proton symport, reversible (periplasm), encoded by WP_066624447.1 or WP_082832057.1.
- Phosphoenolpyruvate [cytosol] + D-Glucose [periplasm] => D-Glucose 6-phosphate [cytosol] + Pyruvate [cytosol]. D-glucose transport via PEP:Pyr PTS (periplasm), encoded by (WP_066621454.1 and WP_066628284.1) or (WP_066628284.1 and WP_066630151.1 and WP_066630152.1 and WP_066630153.1).
- Phosphate [cytosol] + Glycerol 3-phosphate [periplasm] => Glycerol 3-phosphate [cytosol] + Phosphate [periplasm]. Glycerol-3-phosphate : phosphate antiporter (periplasm), encoded by WP_066626916.1.
- Glycerol [cytosol] <=> Glycerol [periplasm]. Glycerol transport via channel (periplasm), spontaneous (no gene).
- H2O [periplasm] <=> H2O [cytosol]. H2O transport via diffusion (periplasm), spontaneous (no gene).
- H2 [periplasm] <=> H2 [cytosol]. Hydrogen transport diffusion (periplasm), spontaneous (no gene).
- H+ [periplasm] + Isocitrate [periplasm] <=> H+ [cytosol] + Isocitrate [cytosol]. ICITt kt, encoded by WP_066621032.1 or WP_066625953.1.
- H+ [periplasm] + L-Idonate [periplasm] <=> H+ [cytosol] + L-Idonate [cytosol]. L-idonate transport via proton symport, reversible (periplasm) (EC 3.6.3), encoded by WP_066624447.1.
- H+ [periplasm] + L-Isoleucine [periplasm] <=> H+ [cytosol] + L-Isoleucine [cytosol]. L-isoleucine reversible transport via proton symport (periplasm), no gene assigned.
- H+ [periplasm] + L-Lysine [periplasm] => H+ [cytosol] + L-Lysine [cytosol]. L-lysine transport in via proton symport (periplasm), encoded by WP_066629100.1.
- Methanol [periplasm] <=> Methanol [cytosol]. Methanol reversible transport via diffusion (periplasm), spontaneous (no gene).
- Formate [cytosol] + Oxalate [periplasm] <=> Oxalate [cytosol] + Formate [periplasm]. Oxalate:Formate antiporter (periplasm), encoded by WP_066622511.1.
- ATP [cytosol] + H2O [cytosol] + 1,2-didodecanoyl-sn-glycerol 3-phosphate [cytosol] => ADP [cytosol] + H+ [cytosol] + Phosphate [cytosol] + 1,2-didodecanoyl-sn-glycerol 3-phosphate [periplasm]. Phosphatidate transport via ABC system (n-C12:0, periplasm), encoded by WP_066626862.1 or WP_066629406.1.
- ATP [cytosol] + H2O [cytosol] + 1,2-ditetradecanoyl-sn-glycerol 3-phosphate [cytosol] => ADP [cytosol] + H+ [cytosol] + Phosphate [cytosol] + 1,2-ditetradecanoyl-sn-glycerol 3-phosphate [periplasm]. Phosphatidate transport via ABC system (n-C14:0, periplasm), encoded by WP_066626862.1 or WP_066629406.1.
- ATP [cytosol] + H2O [cytosol] + 1,2-dihexadecanoyl-sn-glycerol 3-phosphate [cytosol] => ADP [cytosol] + H+ [cytosol] + Phosphate [cytosol] + 1,2-dihexadecanoyl-sn-glycerol 3-phosphate [periplasm]. Phosphatidate transport via ABC system (n-C16:0, periplasm), encoded by WP_066626862.1 or WP_066629406.1.
- ATP [cytosol] + H2O [cytosol] + 1,2-dihexadec-9-enoyl-sn-glycerol 3-phosphate [cytosol] => ADP [cytosol] + H+ [cytosol] + Phosphate [cytosol] + 1,2-dihexadec-9-enoyl-sn-glycerol 3-phosphate [periplasm]. Phosphatidate transport via ABC system (n-C16:1, periplasm), encoded by WP_066626862.1 or WP_066629406.1.
- ATP [cytosol] + H2O [cytosol] + 1,2-dioctadecanoyl-sn-glycerol 3-phosphate [cytosol] => ADP [cytosol] + H+ [cytosol] + Phosphate [cytosol] + 1,2-dioctadecanoyl-sn-glycerol 3-phosphate [periplasm]. Phosphatidate transport via ABC system (n-C18:0, periplasm), encoded by WP_066626862.1 or WP_066629406.1.
- ATP [cytosol] + H2O [cytosol] + 1,2-dioctadec-11-enoyl-sn-glycerol 3-phosphate [cytosol] => ADP [cytosol] + H+ [cytosol] + Phosphate [cytosol] + 1,2-dioctadec-11-enoyl-sn-glycerol 3-phosphate [periplasm]. Phosphatidate transport via ABC system (n-C18:1, periplasm), encoded by WP_066626862.1 or WP_066629406.1.
- ATP [cytosol] + H2O [cytosol] + Phosphatidylethanolamine (didodecanoyl, n-C12:0) [cytosol] => ADP [cytosol] + H+ [cytosol] + Phosphate [cytosol] + Phosphatidylethanolamine (didodecanoyl, n-C12:0) [periplasm]. Phosphatidylethanolamine transport via ABC system (n-C12:0, periplasm), encoded by WP_066621721.1 or WP_066626862.1 or WP_066629406.1.
- ATP [cytosol] + H2O [cytosol] + Phosphatidylethanolamine (ditetradecanoyl, n-C14:0) [cytosol] => ADP [cytosol] + H+ [cytosol] + Phosphate [cytosol] + Phosphatidylethanolamine (ditetradecanoyl, n-C14:0) [periplasm]. Phosphatidylethanolamine transport via ABC system (n-C14:0, periplasm), encoded by WP_066626862.1 or WP_066629406.1.
- ATP [cytosol] + H2O [cytosol] + Phosphatidylethanolamine (ditetradec-7-enoyl, n-C14:1) [cytosol] => ADP [cytosol] + H+ [cytosol] + Phosphate [cytosol] + Phosphatidylethanolamine (ditetradec-7-enoyl, n-C14:1) [periplasm]. Phosphatidylethanolamine transport via ABC system (n-C14:1, periplasm), encoded by WP_066626862.1 or WP_066629406.1.
- ATP [cytosol] + H2O [cytosol] + Phosphatidylethanolamine (dihexadecanoyl, n-C16:0) [cytosol] => ADP [cytosol] + H+ [cytosol] + Phosphate [cytosol] + Phosphatidylethanolamine (dihexadecanoyl, n-C16:0) [periplasm]. Phosphatidylethanolamine transport via ABC system (n-C16:0, periplasm), encoded by WP_066621721.1 or WP_066626862.1 or WP_066629406.1.
- ATP [cytosol] + H2O [cytosol] + Phosphatidylethanolamine (dihexadec-9enoyl, n-C16:1) [cytosol] => ADP [cytosol] + H+ [cytosol] + Phosphate [cytosol] + Phosphatidylethanolamine (dihexadec-9enoyl, n-C16:1) [periplasm]. Phosphatidylethanolamine transport via ABC system (n-C16:1, periplasm), encoded by WP_066621721.1 or WP_066626862.1 or WP_066629406.1.
- ATP [cytosol] + H2O [cytosol] + Phosphatidylethanolamine (dioctadecanoyl, n-C18:0) [cytosol] => ADP [cytosol] + H+ [cytosol] + Phosphate [cytosol] + Phosphatidylethanolamine (dioctadecanoyl, n-C18:0) [periplasm]. Phosphatidylethanolamine transport via ABC system (n-C18:0, periplasm), encoded by WP_066621721.1 or WP_066626862.1 or WP_066629406.1.
- ATP [cytosol] + H2O [cytosol] + Phosphatidylethanolamine (dioctadec-11-enoyl, n-C18:1) [cytosol] => ADP [cytosol] + H+ [cytosol] + Phosphate [cytosol] + Phosphatidylethanolamine (dioctadec-11-enoyl, n-C18:1) [periplasm]. Phosphatidylethanolamine transport via ABC system (n-C18:1, periplasm), encoded by WP_066621721.1 or WP_066626862.1 or WP_066629406.1.
- ATP [cytosol] + H2O [cytosol] + Phosphatidylglycerol (didodecanoyl, n-C12:0) [cytosol] => ADP [cytosol] + H+ [cytosol] + Phosphate [cytosol] + Phosphatidylglycerol (didodecanoyl, n-C12:0) [periplasm]. Phosphatidylglycerol transport via ABC system (n-C12:0, periplasm), encoded by WP_066626862.1 or WP_066629406.1.
- ATP [cytosol] + H2O [cytosol] + Phosphatidylglycerol (ditetradecanoyl, n-C14:0) [cytosol] => ADP [cytosol] + H+ [cytosol] + Phosphate [cytosol] + Phosphatidylglycerol (ditetradecanoyl, n-C14:0) [periplasm]. Phosphatidylglycerol transport via ABC system (n-C14:0, periplasm), encoded by WP_066626862.1 or WP_066629406.1.
- ATP [cytosol] + H2O [cytosol] + Phosphatidylglycerol (dihexadecanoyl, n-C16:0) [cytosol] => ADP [cytosol] + H+ [cytosol] + Phosphate [cytosol] + Phosphatidylglycerol (dihexadecanoyl, n-C16:0) [periplasm]. Phosphatidylglycerol transport via ABC system (n-C16:0, periplasm), encoded by WP_066626862.1 or WP_066629406.1.
- ATP [cytosol] + H2O [cytosol] + Phosphatidylglycerol (dihexadec-9-enoyl, n-C16:1) [cytosol] => ADP [cytosol] + H+ [cytosol] + Phosphate [cytosol] + Phosphatidylglycerol (dihexadec-9-enoyl, n-C16:1) [periplasm]. Phosphatidylglycerol transport via ABC system (n-C16:1, periplasm), encoded by WP_066626862.1 or WP_066629406.1.
- ATP [cytosol] + H2O [cytosol] + Phosphatidylglycerol (dioctadecanoyl, n-C18:0) [cytosol] => ADP [cytosol] + H+ [cytosol] + Phosphate [cytosol] + Phosphatidylglycerol (dioctadecanoyl, n-C18:0) [periplasm]. Phosphatidylglycerol transport via ABC system (n-C18:0, periplasm), encoded by WP_066626862.1 or WP_066629406.1.
- ATP [cytosol] + H2O [cytosol] + Phosphatidylglycerol (dioctadec-11-enoyl, n-C18:1) [cytosol] => ADP [cytosol] + H+ [cytosol] + Phosphate [cytosol] + Phosphatidylglycerol (dioctadec-11-enoyl, n-C18:1) [periplasm]. Phosphatidylglycerol transport via ABC system (n-C18:1, periplasm), encoded by WP_066626862.1 or WP_066629406.1.
- ATP [cytosol] + H2O [cytosol] + Phosphatidylglycerophosphate (didodecanoyl, n-C12:0) [cytosol] => ADP [cytosol] + H+ [cytosol] + Phosphate [cytosol] + Phosphatidylglycerophosphate (didodecanoyl, n-C12:0) [periplasm]. Phosphatidylglycerophosphate transport via ABC system (n-C12:0, periplasm), encoded by WP_066621721.1 or WP_066626862.1 or WP_066629406.1.
- ATP [cytosol] + H2O [cytosol] + Phosphatidylglycerophosphate (ditetradecanoyl, n-C14:0) [cytosol] => ADP [cytosol] + H+ [cytosol] + Phosphate [cytosol] + Phosphatidylglycerophosphate (ditetradecanoyl, n-C14:0) [periplasm]. Phosphatidylglycerophosphate transport via ABC system (n-C14:0, periplasm), encoded by WP_066626862.1 or WP_066629406.1.
- ATP [cytosol] + H2O [cytosol] + Phosphatidylglycerophosphate (dihexadecanoyl, n-C16:0) [cytosol] => ADP [cytosol] + H+ [cytosol] + Phosphate [cytosol] + Phosphatidylglycerophosphate (dihexadecanoyl, n-C16:0) [periplasm]. Phosphatidylglycerophosphate transport via ABC system (n-C16:0, periplasm), encoded by WP_066621721.1 or WP_066626862.1 or WP_066629406.1.
- ATP [cytosol] + H2O [cytosol] + Phosphatidylglycerophosphate (dihexadec-9-enoyl, n-C16:1) [cytosol] => ADP [cytosol] + H+ [cytosol] + Phosphate [cytosol] + Phosphatidylglycerophosphate (dihexadec-9-enoyl, n-C16:1) [periplasm]. Phosphatidylglycerophosphate transport via ABC system (n-C16:1, periplasm), encoded by WP_066621721.1 or WP_066626862.1 or WP_066629406.1.
- ATP [cytosol] + H2O [cytosol] + Phosphatidylglycerophosphate (dioctadecanoyl, n-C18:0) [cytosol] => ADP [cytosol] + H+ [cytosol] + Phosphate [cytosol] + Phosphatidylglycerophosphate (dioctadecanoyl, n-C18:0) [periplasm]. Phosphatidylglycerophosphate transport via ABC system (n-C18:0, periplasm), encoded by WP_066621721.1 or WP_066626862.1 or WP_066629406.1.
- ATP [cytosol] + H2O [cytosol] + Phosphatidylglycerophosphate (dioctadec-11-enoyl, n-C18:1) [cytosol] => ADP [cytosol] + H+ [cytosol] + Phosphate [cytosol] + Phosphatidylglycerophosphate (dioctadec-11-enoyl, n-C18:1) [periplasm]. Phosphatidylglycerophosphate transport via ABC system (n-C18:1, periplasm), encoded by WP_066621721.1 or WP_066626862.1 or WP_066629406.1.
- ATP [cytosol] + H2O [cytosol] + Protoheme [cytosol] => ADP [cytosol] + H+ [cytosol] + Phosphate [cytosol] + Protoheme [periplasm]. Protoheme transport via ABC system (periplasm) (EC 3.6.3.41), encoded by WP_066618191.1 and WP_066618192.1 and WP_066618202.1.
- H2O [cytosol] + Diphosphate [cytosol] => 2 Phosphate [cytosol] + H+ [periplasm]. Inorganic diphosphatase (one proton translocation) (periplasm) (EC 3.6.1.1), encoded by WP_066619469.1.
- H+ [periplasm] + Propionate (n-C3:0) [periplasm] => H+ [cytosol] + Propionate (n-C3:0) [cytosol]. H+/Propionate symporter (periplasm), no gene assigned.
- ATP [cytosol] + H2O [cytosol] + L-Prolinylglycine [periplasm] => ADP [cytosol] + H+ [cytosol] + Phosphate [cytosol] + L-Prolinylglycine [cytosol]. L-Prolinylglycine (Pro-Gly) transport via ABC system (periplasm), encoded by (WP_066621570.1 and WP_066621688.1 and WP_066621690.1 and WP_066621692.1 and WP_066621693.1) or (WP_066621688.1 and WP_066621690.1 and WP_066621692.1 and WP_066621693.1 and WP_066630241.1).
- H+ [periplasm] + L-Proline [periplasm] <=> H+ [cytosol] + L-Proline [cytosol]. L-proline reversible transport via proton symport (periplasm), encoded by WP_066621070.1.
- H+ [periplasm] + Psicoselysine [periplasm] => H+ [cytosol] + Psicoselysine [cytosol]. Psicoselysine transport via proton symport (periplasm), no gene assigned.
- ATP [cytosol] + H2O [cytosol] + Putrescine [periplasm] => ADP [cytosol] + H+ [cytosol] + Phosphate [cytosol] + Putrescine [cytosol]. Putrescine transport via ABC system (periplasm) (EC 3.6.3.31), encoded by WP_066623321.1.
- H+ [periplasm] + Putrescine [periplasm] => H+ [cytosol] + Putrescine [cytosol]. Putrescine transport in via proton symport, encoded by WP_066626422.1.
- ATP [cytosol] + H2O [cytosol] + D-Ribose [periplasm] => ADP [cytosol] + H+ [cytosol] + Phosphate [cytosol] + D-Ribose [cytosol]. D-ribose transport via ABC system (periplasm) (EC 3.6.3.17), encoded by WP_066626776.1 or (WP_066617155.1 and WP_066617158.1 and WP_066617165.1) or (WP_066616406.1 and WP_066616409.1 and WP_066616412.1 and WP_066616415.1) or (WP_066616406.1 and WP_066616412.1 and WP_066626289.1 and WP_066630974.1) or (WP_066617155.1 and WP_066617158.1 and WP_066617165.1 and WP_066617167.1).
- Sodium [periplasm] + L-Serine [periplasm] => Sodium [cytosol] + L-Serine [cytosol]. L-serine via sodium symport (periplasm), encoded by WP_066622182.1.
- Phosphoenolpyruvate [cytosol] + Sucrose [periplasm] => Pyruvate [cytosol] + Sucrose 6-phosphate [cytosol]. Sucrose transport via PEP:Pyr  (periplasm), encoded by WP_066624484.1.
- Sodium [periplasm] + L-Threonine [periplasm] => Sodium [cytosol] + L-Threonine [cytosol]. L-threonine  via sodium symport (periplasm), encoded by WP_066622182.1.
- H+ [periplasm] + L-Tyrosine [periplasm] <=> H+ [cytosol] + L-Tyrosine [cytosol]. L-tyrosine reversible transport via proton symport (periplasm), encoded by WP_082831895.1.
- H+ [periplasm] + 4-Hydroxybenzoate [periplasm] <=> 4-Hydroxybenzoate [cytosol] + H+ [cytosol]. UHBZ1t LPAREN pp RPAREN, encoded by WP_066631123.1.
- ATP [cytosol] + H2O [cytosol] + D-Xylose [periplasm] => ADP [cytosol] + H+ [cytosol] + Phosphate [cytosol] + D-Xylose [cytosol]. D-xylose transport via ABC system (periplasm), encoded by WP_066626391.1 and WP_066626392.1 and WP_066626394.1.
- H+ [periplasm] + L-Xylulose [periplasm] => H+ [cytosol] + L-Xylulose [cytosol]. L-xylulose transport in via proton symport (periplasm), no gene assigned.
- H+ [periplasm] + Arsenate [periplasm] <=> Arsenate [cytosol] + H+ [cytosol]. Arsenate reversible transport via symport (periplasm), encoded by WP_066626905.1.
- Arsenate [cytosol] + Sodium [periplasm] => Sodium [cytosol] + Arsenate [periplasm]. Arsenate transporter via sodium antiport (periplasm), encoded by WP_066620909.1.
- ATP [cytosol] + H2O [cytosol] + L-Cysteine [periplasm] => ADP [cytosol] + L-Cysteine [cytosol] + H+ [cytosol] + Phosphate [cytosol]. L-cysteine uptake via ABC system (periplasm) (EC 3.6.3.21), encoded by WP_066625740.1 and WP_066628653.1 and WP_066628657.1.
- L-Cysteine [cytosol] => L-Cysteine [periplasm]. L-cysteine export via facilitated transport, encoded by WP_066622168.1 or WP_066622980.1 or WP_066624813.1 or WP_066626376.1 or WP_066628025.1.
- H+ [periplasm] + D Arabinose [periplasm] => H+ [cytosol] + D Arabinose [cytosol]. D-arabinose transport via proton symport (periplasm), no gene assigned.
- H+ [periplasm] + D Arabinose [cytosol] => H+ [cytosol] + D Arabinose [periplasm]. D-arabinose transport via proton antiport (periplasm), encoded by WP_066616418.1.
- ATP [cytosol] + Reduced glutathione [cytosol] + H2O [cytosol] => ADP [cytosol] + H+ [cytosol] + Phosphate [cytosol] + Reduced glutathione [periplasm]. Glutathione export via ABC system (cytoplasm to periplasm), no gene assigned.
- ATP [cytosol] + H2O [cytosol] + Reduced glutathione [periplasm] => ADP [cytosol] + Reduced glutathione [cytosol] + H+ [cytosol] + Phosphate [cytosol]. Reduced glutathione via ABC system (periplasm), encoded by WP_066621257.1 and WP_066621690.1 and WP_066630242.1 and WP_066630245.1.

Genes: WP_066624447.1, WP_066618556.1, WP_066621526.1, WP_066620588.1, WP_066621563.1, WP_066621564.1, WP_066621565.1, WP_066621570.1, WP_066621568.1, WP_066621688.1, WP_066621690.1, WP_066621692.1, WP_066621693.1, WP_066630241.1, WP_066620909.1, WP_066628156.1, WP_066626905.1, WP_066618433.1, WP_066621032.1, WP_066625953.1, WP_066625740.1, WP_066628653.1, WP_066628657.1, WP_066622168.1, WP_066622980.1, WP_066624813.1, WP_066626376.1, WP_066628025.1, WP_066616418.1, WP_066618405.1, WP_066628284.1, WP_066630151.1, WP_066630152.1, WP_066630153.1, WP_066628381.1, WP_066621553.1, WP_066621556.1, WP_066630962.1, WP_082832057.1, WP_066621454.1, WP_066626916.1, WP_066621257.1, WP_066630242.1, WP_066630245.1, WP_066629100.1, WP_066622511.1, WP_066626862.1, WP_066629406.1, WP_066621721.1, WP_066618191.1, WP_066618192.1, WP_066618202.1, WP_066619469.1, WP_066621070.1, WP_066623321.1, WP_066626422.1, WP_066626776.1, WP_066617155.1, WP_066617158.1, WP_066617165.1, WP_066616406.1, WP_066616409.1, WP_066616412.1, WP_066616415.1, WP_066626289.1, WP_066630974.1, WP_066617167.1, WP_066622182.1, WP_066624484.1, WP_082831895.1, WP_066631123.1, WP_066626391.1, WP_066626392.1, WP_066626394.1